External stimuli response > carbon dioxide > sensing and signalling > signal transducer kinase (HT1)
Erigeron canadensis, MapMan bin assignment (PLAZA 5.0)

Identifier: 26.2.1.2
Parent bin: External stimuli response > carbon dioxide > sensing and signalling

Genes assigned to this bin (1):
- ECA100G0003
